A KEGG organism pathway
Organism: Henckelia pumila (Eukaryotes > Plants > Eudicots > African violet family)
Projected from a reference pathway through KEGG orthologs, so not all of it need apply to this organism.
Only part of this genome's gene assignments is listed here.

[Genes]
140865848: shaggy-related protein kinase kappa isoform X1 [K03083; EC 2.7.11.26]
140894527: shaggy-related protein kinase kappa-like [K03083; EC 2.7.11.26]
140873103: mitogen-activated protein kinase kinase 6 [K04368; EC 2.7.12.2]
140879644: mitogen-activated protein kinase homolog NTF6 isoform X1 [K04371; EC 2.7.11.24]
140893390: rac-like GTP-binding protein RHO1 [K04392]
140879891: actin-related protein 2/3 complex subunit 5A-like [K05754]
140893007: actin related protein 2/3 complex, subunit 4 [K05755]
140873261: actin related protein 2/3 complex, subunit 3 [K05756]
140863004: actin related protein 2/3 complex, subunit 1A/1B [K05757]
140880831: actin related protein 2/3 complex, subunit 2 [K05758]
140891468: synovial sarcoma, X breakpoint 2 interacting protein [K06085]
140864691: 3-phosphoinositide-dependent protein kinase 2-like [K06276; EC 2.7.11.1]
140874229: tubulin beta-6 chain [K07375]
140874402: tubulin beta chain-like [K07375]
140879654: tubulin beta-7 chain [K07375]
140884861: dynein light chain 1, cytoplasmic [K10418]
140886766: actin-related protein 2 [K17260]
140871682: actin-related protein 3 [K18584]

Name of this pathway: IgSF CAM signaling - Henckelia pumila
KEGG pathway hpum04517
